Valine, leucine and isoleucine degradation - Pampinifervens florentissimum
KEGG pathway pflo00280
Organism: Pampinifervens florentissimum (Prokaryotes > Bacteria > Aquificota > Pampinifervens)
The steps and any description are KEGG's general ones. This genome's genes are matched to them by orthology.
Only part of this genome's gene assignments is listed here.
Class: Metabolism > Amino acid metabolism

[Reactions]
* L-Leucine <=> 4-Methyl-2-oxopentanoate. L-Leucine + 2-Oxoglutarate <=> 4-Methyl-2-oxopentanoate + L-Glutamate (R01090, EC 2.6.1.42). Catalysed by branched-chain amino acid aminotransferase: ilvE (G3M65_02770).
* L-Valine <=> 3-Methyl-2-oxobutanoic acid. L-Valine + 2-Oxoglutarate <=> 3-Methyl-2-oxobutanoic acid + L-Glutamate (R01214, EC 2.6.1.42). Catalysed by branched-chain amino acid aminotransferase: ilvE.
* L-Isoleucine <=> (S)-3-Methyl-2-oxopentanoic acid. L-Isoleucine + 2-Oxoglutarate <=> (S)-3-Methyl-2-oxopentanoic acid + L-Glutamate (R02199, EC 2.6.1.42). Catalysed by branched-chain amino acid aminotransferase: ilvE.
